A KEGG organism pathway
Organism: Streptomyces rapamycinicus (Prokaryotes > Bacteria > Actinomycetota > Streptomyces)
Derived from the reference map by orthology, which does not show that the pathway is active here.

Reactions:
Propenoyl-CoA <=> 3-Hydroxypropionyl-CoA. 3-Hydroxypropionyl-CoA <=> Propenoyl-CoA + H2O (R03045, EC 4.2.1.17). Catalysed by enoyl-CoA hydratase: M271_16510; 3-hydroxyacyl-CoA dehydrogenase / enoyl-CoA hydratase / 3-hydroxybutyryl-CoA epimerase: M271_11395.
3-Oxopropanoate => Acetyl-CoA. 3-Oxopropanoate + CoA + NAD+ <=> Acetyl-CoA + CO2 + NADH + H+ (R00705, EC 1.2.1.18, 1.2.1.27). Catalysed by malonate-semialdehyde dehydrogenase (acetylating) / methylmalonate-semialdehyde dehydrogenase: M271_31540.
3-Oxopropanoate => Acetyl-CoA. 3-Oxopropanoate + CoA + NADP+ <=> Acetyl-CoA + CO2 + NADPH + H+ (R00706, EC 1.2.1.18). Catalysed by malonate-semialdehyde dehydrogenase (acetylating) / methylmalonate-semialdehyde dehydrogenase: M271_31540.
beta-Alanine <=> 3-Oxopropanoate. beta-Alanine + 2-Oxoglutarate <=> 3-Oxopropanoate + L-Glutamate (R00908, EC 2.6.1.19, 2.6.1.55). Catalysed by 4-aminobutyrate aminotransferase: M271_05065, M271_13385; 4-aminobutyrate aminotransferase / (S)-3-amino-2-methylpropionate transaminase / 5-aminovalerate transaminase: M271_15545; taurine---2-oxoglutarate transaminase: M271_23760.
beta-Alanine => Pantothenate. ATP + (R)-Pantoate + beta-Alanine <=> AMP + Diphosphate + Pantothenate (R02473, EC 6.3.2.1). Catalysed by pantoate--beta-alanine ligase: M271_27230.
L-Aspartate => beta-Alanine. L-Aspartate <=> beta-Alanine + CO2 (R00489, EC 4.1.1.15). Catalysed by glutamate decarboxylase: M271_27055.
5,6-Dihydrouracil <=> 3-Ureidopropionate. 5,6-Dihydrouracil + H2O <=> 3-Ureidopropionate (R02269, EC 3.5.2.2). Catalysed by dihydropyrimidinase: M271_13380.
3-Ureidopropionate <=> beta-Alanine. 3-Ureidopropionate + H2O <=> beta-Alanine + CO2 + Ammonia (R00905, EC 3.5.1.6). Catalysed by beta-ureidopropionase: M271_13390; beta-ureidopropionase / N-carbamoyl-L-amino-acid hydrolase: M271_47735, M271_29320.
3-Aminopropanal => beta-Alanine. 3-Aminopropanal + NAD+ + H2O <=> beta-Alanine + NADH + H+ (R00904, EC 1.2.1.3). Catalysed by aldehyde dehydrogenase (NAD+): M271_44465, M271_28960, M271_50195, M271_27025, M271_00610, M271_34055, M271_39495.
4-Aminobutyraldehyde => 4-Aminobutanoate. 4-Aminobutyraldehyde + NAD+ + H2O <=> 4-Aminobutanoate + NADH + H+ (R02549, EC 1.2.1.3). Catalysed by aldehyde dehydrogenase (NAD+): M271_44465, M271_28960, M271_50195, M271_27025, M271_00610, M271_34055, M271_39495.
1,3-Diaminopropane => 3-Aminopropanal. 1,3-Diaminopropane + Oxygen + H2O <=> 3-Aminopropanal + Ammonia + Hydrogen peroxide (R03139, EC 1.4.3.21). Catalysed by primary-amine oxidase: M271_46705, M271_14090.

Compounds on the reference map, across all species:
Acetyl-CoA; L-Aspartate; Malonyl-CoA; beta-Alanine; Propanoyl-CoA; Uracil; L-Histidine; 3-Oxopropanoate; Spermidine; 4-Aminobutanoate; Malonate; Carnosine; 5,6-Dihydrouracil; 4-Aminobutyraldehyde; Spermine; Propynoate; Pantothenate; Propenoyl-CoA; 1,3-Diaminopropane; 3-Hydroxypropanoate; N-Acetyl-beta-alanine; beta-Alanyl-N(pi)-methyl-L-histidine; beta-Alanyl-CoA; 3-Ureidopropionate; D-4'-Phosphopantothenate; Quinolinate; beta-Alanyl-L-arginine; beta-Alanyl-L-lysine; 3-Aminopropanal; 3-Hydroxypropionyl-CoA; beta-Nitropropanoate; 3-Aminopropiononitrile

Name of this pathway: beta-Alanine metabolism - Streptomyces rapamycinicus
KEGG pathway src00410
Class: Metabolism > Metabolism of other amino acids

Related pathways:
Fatty acid biosynthesis; Pyrimidine metabolism; Alanine, aspartate and glutamate metabolism; Arginine and proline metabolism; Cyanoamino acid metabolism; Propanoate metabolism; Pantothenate and CoA biosynthesis
